A KEGG organism pathway
Organism: Martelella sp. AD-3 (Prokaryotes > Bacteria > Alphaproteobacteria > Martelella)
The steps and any description are KEGG's general ones. This genome's genes are matched to them by orthology.

Reactions
Daidzin => Daidzein. Daidzin + H2O <=> Daidzein + beta-D-Glucose (R13051, EC 3.2.1.21). Catalysed by beta-glucosidase: AZF01_18805; beta-glucosidase: AZF01_16850.
Genistin => Genistein. Genistin + H2O <=> Genistein + beta-D-Glucose (R13052, EC 3.2.1.21). Catalysed by beta-glucosidase: AZF01_18805; beta-glucosidase: AZF01_16850.
Rutin => Isoquercitrin. Rutin + H2O <=> Isoquercitrin + beta-L-Rhamnose (R13063, EC 3.2.1.40). Catalysed by alpha-L-rhamnosidase: AZF01_14330.
Isoquercitrin => Quercetin. Isoquercitrin + H2O <=> Quercetin + beta-D-Glucose (R13065, EC 3.2.1.21). Catalysed by beta-glucosidase: AZF01_18805; beta-glucosidase: AZF01_16850.
Naringin => Naringenin 7-O-beta-D-glucoside. Naringin + H2O <=> Naringenin 7-O-beta-D-glucoside + beta-L-Rhamnose (R13064, EC 3.2.1.40). Catalysed by alpha-L-rhamnosidase: AZF01_14330.
Naringenin 7-O-beta-D-glucoside => Naringenin. Naringenin 7-O-beta-D-glucoside + H2O <=> Naringenin + beta-D-Glucose (R13081, EC 3.2.1.21). Catalysed by beta-glucosidase: AZF01_18805; beta-glucosidase: AZF01_16850.

Name of this pathway: Degradation of flavonoids - Martelella sp. AD-3
KEGG pathway maad00946
Class: Metabolism > Biosynthesis of other secondary metabolites
